Organism: Corynebacterium suranareeae. Proteins placed by automatic annotation (unreviewed entries).

Sub-pathway: XMP from IMP
Step 1 of 1: IMP dehydrogenase (EC 1.1.1.205). Genes: guaB (N24_0742, A0A160PNN8)
  IMP + NAD(+) + H2O = XMP + NADH + H(+) [RHEA:11708]

Pathway: XMP biosynthesis via de novo pathway (purine metabolism) in Corynebacterium suranareeae.
